Organism: Trochodendron aralioides
Source: MapMan bin assignment (PLAZA 5.0)

Genes assigned to this bin (4):
TAR374G0504, TAR374G0890, TAR375G1160, TAR629G1024

MapMan bin: Vesicle trafficking > post-Golgi trafficking > target membrane fusion > membrane fusion complexes > Qa-type SNARE components > SYP2-group component
Identifier: 22.3.5.1.1.2
Parent bin: Vesicle trafficking > post-Golgi trafficking > target membrane fusion > membrane fusion complexes > Qa-type SNARE components
